Organism: Elaeophora elaphi. Proteins placed by automatic annotation (unreviewed entries).

Member: adrenodoxin-NADP(+) reductase (EC 1.18.1.6). Genes: A0A0R3RVX1
  2 reduced [adrenodoxin] + NADP(+) + H(+) = 2 oxidized [adrenodoxin] + NADPH [RHEA:42312]

Pathway: cholesterol metabolism (steroid metabolism) in Elaeophora elaphi.
